Organism: Streptosporangium roseum DSM 43021. Proteins placed by automatic annotation (unreviewed entries).

Sub-pathway: pyridoxal 5'-phosphate from pyridoxine 5'-phosphate
Step 1 of 1: pyridoxal 5'-phosphate synthase (EC 1.4.3.5). Genes: pdxH (Sros_1006, D2B9K1)
  pyridoxine 5'-phosphate + O2 = pyridoxal 5'-phosphate + H2O2 [RHEA:15149]
  pyridoxamine 5'-phosphate + O2 + H2O = pyridoxal 5'-phosphate + H2O2 + NH4(+) [RHEA:15817]

Pathway: pyridoxal 5'-phosphate salvage (cofactor metabolism) in Streptosporangium roseum DSM 43021.
